Organism: Brachypodium distachyon
Source: MapMan bin assignment (PLAZA 5.0)

Genes assigned to this bin (3):
- LOC100846355 (clathrin light chain 3)
- LOC100825998 (clathrin light chain 1)
- LOC100829679 (clathrin light chain 2)

MapMan bin: Vesicle trafficking > post-Golgi trafficking > clathrin coated vesicle (CCV) machinery > clathrin triskelion structure > light chain
Identifier: 22.3.1.1.2
Parent bin: Vesicle trafficking > post-Golgi trafficking > clathrin coated vesicle (CCV) machinery > clathrin triskelion structure
